AGORA2 Propionibacterium freudenreichii ERR2221306, a genome-scale metabolic model of Propionibacterium freudenreichii ERR2221306: subsystems with one or two reactions
Reactions are grouped by the subsystem they have in other AGORA2 strains.

Beta-alanine metabolism
- 4-Aminobutanal + H2O + NAD+ → 4-Aminobutanoate + 2 H+ + NADH in the cytoplasm. Aminobutyraldehyde Dehydrogenase (EC 1.2.1.-, 1.2.1.19, 1.2.1.3), encoded by ERR2221306.contigs.RAST.CDS.638.

Biotin metabolism
- Holocarboxylase (biotin covalent bound to Lys residue of apoC) + ATP + Bicarbonate → ADP + Carboxybiotin-carboxyl-carrier protein + H+ + phosphate in the cytoplasm. biotin-carboxyl-carrier-protein:carbon-dioxide ligase (ADP-forming), encoded by unknown gene and ERR2221306.contigs.RAST.CDS.1541 and unknown gene and ERR2221306.contigs.RAST.CDS.1541.
- S-Adenosyl-L-methionine + Dethiobiotin + Sulfur → Biotin + 5-Deoxyadenosine + H+ + L-methionine in the cytoplasm. Biotin synthase (EC 2.8.1.6), encoded by ERR2221306.contigs.RAST.CDS.1142.

Aminobenzoate degradation
- Benzamide + H2O → benzoate + Ammonium in the cytoplasm. Acylamide aminohydrolase (EC 3.5.1.4), encoded by ERR2221306.contigs.RAST.CDS.1188.

Benzoate degradation
- 2-Carboxy-2,5-dihydro-5-oxofuran-2-acetate + H+ → 5-Oxo-4,5-dihydrofuran-2-acetate + CO2 in the cytoplasm. 4-carboxymuconolactone decarboxylase (EC 4.1.1.44), encoded by ERR2221306.contigs.RAST.CDS.1532 or ERR2221306.contigs.RAST.CDS.1782.

Pyrimidine catabolism
- dCMP + H2O + H+ ⇌ dUMP + Ammonium in the cytoplasm. DCMP Deaminase (EC 3.5.4.12), encoded by ERR2221306.contigs.RAST.CDS.2178.
- phosphate + Uridine ⇌ alpha-D-Ribose 1-phosphate + uracil in the cytoplasm. Pyrimidine-Nucleoside Phosphorylase (Uracil) (EC 2.4.2.2, 2.4.2.3), encoded by ERR2221306.contigs.RAST.CDS.1873.

Nucleotide sugar metabolism
- dTTP + D-Glucose 1-phosphate + H+ → dTDP-glucose(2-) + Diphosphate in the cytoplasm. Glucose-1-Phosphate Thymidylyltransferase (EC 2.7.7.24), encoded by ERR2221306.contigs.RAST.CDS.594.
- dTDP-glucose(2-) → dTDP-4-dehydro-6-deoxy-alpha-D-glucose(2-) + H2O in the cytoplasm. DTDPglucose 4, 6-Dehydratase (EC 4.2.1.46), encoded by ERR2221306.contigs.RAST.CDS.603.

tRNA Charging
- L-Glutamyl-tRNA(Glu) + H+ + NADPH → L-Glutamate 1-semialdehyde + NADP+ + tRNA (Glu) in the cytoplasm. glutamyl-tRNA reductase (EC 1.2.1.70), encoded by ERR2221306.contigs.RAST.CDS.2066.
- ATP + L-glutamate + tRNA (Glu) → AMP + L-Glutamyl-tRNA(Glu) + Diphosphate in the cytoplasm. Glutamyl-tRNA synthetase (EC 6.1.1.17), encoded by ERR2221306.contigs.RAST.CDS.2116.

Tetrahydrobiopterin metabolism
- GTP + H2O → 7,8-dihydroneopterin 3-triphosphate(4-) + Formate + H+ in the cytoplasm. GTP Cyclohydrolase I (EC 3.5.4.16), encoded by ERR2221306.contigs.RAST.CDS.1742.

Miscellaneous
- CO2 + H2O ⇌ H+ + Bicarbonate in the cytoplasm. Carboxylic Acid Dissociation (EC 4.2.1.1), no gene assigned.

Glyoxylate and dicarboxylate metabolism
- 3-hydroxypyruvate ⇌ 2-Hydroxy-3-oxopropanoate in the cytoplasm. hydroxypyruvate isomerase (EC 5.3.1.22), encoded by ERR2221306.contigs.RAST.CDS.1587.

Biosynthesis of siderophore group nonribosomal peptides
- H2O + Isochorismate → 2,3-Dihydro-2,3-dihydroxybenzoate + Pyruvate in the cytoplasm. isochorismatase (EC 3.3.2.1), encoded by ERR2221306.contigs.RAST.CDS.1226.

Nitrogen metabolism
- Menaquinol 8 [cytoplasm] + 2 Nitric oxide [extracellular] ⇌ H2O [extracellular] + Menaquinone 8 [cytoplasm] + Nitrous oxide [extracellular]. Nitrous-oxide:(acceptor) oxidoreductase (NO-forming) (EC 1.7.2.5), encoded by ERR2221306.contigs.RAST.CDS.81.

Oxidative phosphorylation
- H2O + Diphosphate → H+ + 2 phosphate in the cytoplasm. Inorganic Diphosphatase (EC 3.6.1.1), encoded by ERR2221306.contigs.RAST.CDS.1736.

Lipoate metabolism
- ATP + Lipoate ⇌ lipoyl-AMP(1-) + Diphosphate in the cytoplasm. RE1944 (EC 2.3.1.65), encoded by ERR2221306.contigs.RAST.CDS.1095.

Lipopolysaccharide biosynthesis
- dTDP-4-dehydro-6-deoxy-L-mannose(2-) + H+ + NADPH ⇌ dTDP-L-rhamnose + NADP+ in the cytoplasm. dTDP-4-dehydrorhamnose reductase, reversible (EC 1.1.1.133), encoded by ERR2221306.contigs.RAST.CDS.602.

Others
- H2O + Peptide-L-methionine + Oxidized thioredoxin ⇌ Peptide-L-methionine (R)-S-oxide + Reduced thioredoxin in the cytoplasm. Peptide-methionine thioredoxin-disulfide S-oxidoreductase, encoded by ERR2221306.contigs.RAST.CDS.2212.